Trehalose biosynthesis in Rubripirellula obstinata

Class: Glycan biosynthesis. Proteins placed by automatic annotation (unreviewed entries).

Other members. Genes: treZ (LF1_45400, A0A5B1CQ46)
